L-arginine biosynthesis in Terriglobus saanensis SP1PR4

Class: Amino-acid biosynthesis. Proteins placed by automatic annotation (unreviewed entries).

Sub-pathway: N(2)-acetyl-L-ornithine from L-glutamate
Step 1 of 4: amino-acid N-acetyltransferase (EC 2.3.1.1); glutamate N-acetyltransferase (EC 2.3.1.35). Genes: argJ (AciPR4_2171, E8V8J4)
  L-glutamate + acetyl-CoA = N-acetyl-L-glutamate + CoA + H(+) [RHEA:24292]
  N(2)-acetyl-L-ornithine + L-glutamate = N-acetyl-L-glutamate + L-ornithine [RHEA:15349]
Step 2 of 4: acetylglutamate kinase (EC 2.7.2.8). Genes: argB (AciPR4_2053, E8V7T3)
  N-acetyl-L-glutamate + ATP = N-acetyl-L-glutamyl 5-phosphate + ADP [RHEA:14629]
Step 3 of 4: N-acetyl-gamma-glutamyl-phosphate reductase (EC 1.2.1.38). Genes: argC (AciPR4_2052, E8V7E3)
  N-acetyl-L-glutamate 5-semialdehyde + phosphate + NADP(+) = N-acetyl-L-glutamyl 5-phosphate + NADPH + H(+) [RHEA:21588]
Step 4 of 4: acetylornithine transaminase (EC 2.6.1.11). Genes: argD (AciPR4_2054, E8V7T4)
  N(2)-acetyl-L-ornithine + 2-oxoglutarate = N-acetyl-L-glutamate 5-semialdehyde + L-glutamate [RHEA:18049]

Sub-pathway: carbamoyl phosphate from bicarbonate
Step 1 of 1: carbamoyl-phosphate synthase (glutamine-hydrolyzing) (EC 6.3.5.5). Genes: carA (AciPR4_2005, E8V796)
  hydrogencarbonate + L-glutamine + 2 ATP + H2O = carbamoyl phosphate + L-glutamate + 2 ADP + phosphate + 2 H(+) [RHEA:18633]
  L-glutamine + H2O = L-glutamate + NH4(+) [RHEA:15889]
Step 1 of 1: carbamoyl-phosphate synthase (glutamine-hydrolyzing) (EC 6.3.5.5); carbamoyl-phosphate synthase (ammonia) (EC 6.3.4.16). Genes: carB (AciPR4_2004, E8V795)
  hydrogencarbonate + L-glutamine + 2 ATP + H2O = carbamoyl phosphate + L-glutamate + 2 ADP + phosphate + 2 H(+) [RHEA:18633]
  hydrogencarbonate + NH4(+) + 2 ATP = carbamoyl phosphate + 2 ADP + phosphate + 2 H(+) [RHEA:18029]

Sub-pathway: L-arginine from L-ornithine and carbamoyl phosphate
Step 2 of 3: argininosuccinate synthase (EC 6.3.4.5). Genes: argG (AciPR4_2056, E8V7T6)
  L-citrulline + L-aspartate + ATP = 2-(N(omega)-L-arginino)succinate + AMP + diphosphate + H(+) [RHEA:10932]
Step 3 of 3: argininosuccinate lyase (EC 4.3.2.1). Genes: AciPR4_0365 (E8V1K5), argH (AciPR4_2057, E8V7T7)
  2-(N(omega)-L-arginino)succinate = fumarate + L-arginine [RHEA:24020]

Not placed at a step:
Other members. Genes: argR (AciPR4_2051, E8V7E2)
